Organism: Beta vulgaris subsp. vulgaris
Source: MapMan bin assignment (MapMan store resource 534)

Genes assigned to this bin (1):
- bv5_120130_jnxj

MapMan bin: Coenzyme metabolism > prenylquinone biosynthesis > plastoquinone biosynthesis > MSBQ-methyltransferase (APG1)
Identifier: 7.8.4.2
Parent bin: Coenzyme metabolism > prenylquinone biosynthesis > plastoquinone biosynthesis
